trans-zeatin biosynthesis

Organism: Oryza glaberrima
Source: OglaberrimaCyc enzyme list, placed on PMN pathways by enzyme name (computationally predicted pathway/genome database)

Identifier: PWY-2681
Synonyms: trans-cytokinin biosynthesis; AMP-dependent cytokinin biosynthesis
Pathway class: Cytokinin Biosynthesis
Evidence in the reference record: computational

Summary (from the reference record of this pathway):
General Background Cytokinins play important physiological roles in plants, from promotion of cell division, to release of lateral buds from apical dominance or delay of senescence. Although their biological activity, signal transduction and metabolism have long been studied, much remains to be uncovered of their genetics and biosynthesis [PMID 11337393]. The natural cytokinins are adenine derivatives and can be classified by the configuration of their N6-side chain as either isoprenoid or aromatic cytokinins. The most prevalent cytokinins by far are those with an unsaturated isoprenoid side chain, and in particular those with a trans-hydroxylated N6-side chain, such as trans-zeatin and its derivatives. In terms of biological activity, it would seem that, at least in the plant Arabidopsis thaliana, two cytokinin species: trans-zeatin (tZ) and N6-dimethylallyladenine (iP), are considered to be active forms. By contrast, cis-zeatin (cZ) exhibits only low or no activity in this plant. It has been suggested that cis-zeatin might contribute to the synthesis of trans-zeatin through interconversion by a zeatin cis-trans-isomerase [PMID 12231873]. The biosynthesis of cis-zeatin is described in cis-zeatin biosynthesis. Multiple routes have been proposed for the biosynthesis of trans-zeatin. One pathway is described here. A second, tRNA pathway has been proposed based on the discovery that some tRNA molecules contain an isopentenyl adenosine (iPA) residue at the site adjacent to the anticodon [PMID 402938]. The modification is catalyzed by an enzyme that has been identified in various organisms including Escherichia coli [PMID 4346747], Saccharomyces cerevisiae [PMID 4311031], Lactobacillus acidophilus [PMID 809333], Homo sapiens [PMID 11111046] and Zea mays [PMID 342386]. About This Pathway The pathway thought to produce the majority of de novo cytokinins utilizes dimethylallyl diphosphate and AMP, ADP or ATP as substrates, and proceeds via the intermediate N6-(Δ2-isopentenyl)-adenosine 5'-monophosphate. The isopentenyl group of dimethylallyl diphosphate is transferred to the N6 of AMP, ADP or ATP, resulting in the production of N6-(Δ2-isopentenyl)-adenosine 5'-monophosphate, N6-(Δ2-isopentenyl)-adenosine 5'-diphosphate and N6-(Δ2-isopentenyl)-adenosine 5'-triphosphate, respectively. These reactions are catalyzed by a single enzyme, adenylate isopentenyltransferase. In Arabidopsis thaliana seven IPT genes have been identified [PMID 11313355, 11479373, 12734720]. It has been shown that an enzyme encoded by the LOG gene removes the phosphoribosyl group from N6-(Δ2-isopentenyl)-adenosine 5'-monophosphate, producing N6-dimethylallyladenine, which can be converted to the active trans-zeatin by a single hydroxylation reaction [PMID 17287810]. In addition, another hydroxylase in known to act on N6-(Δ2-isopentenyl)-adenosine 5'-monophosphate, N6-(Δ2-isopentenyl)-adenosine 5'-diphosphate and N6-(Δ2-isopentenyl)-adenosine 5'-triphosphate, converting them to trans-zeatin ribosides [PMID 15280363]. Following the removal of the phosphate groups from the di- and tri-phosphate forms, the product, trans-zeatin riboside monophosphate, is converted to the active form by the LOG-encoded phosphoribohydrolase [PMID 17287810]. Two possible sources exist for the prenyl group: the mevalonate pathway (MVA) and the methylerythritol phosphate pathway (MEP). In Arabidopsis thaliana, the plastidic MEP pathway is at the origin of the trans-zeatin species, whereas the cis-zeatin derivatives use the cytosolic MVA pathway [PMID 14726522].

Reaction steps:
1. H+ + prenyl diphosphate + ATP => N6-(Δ2-isopentenyl)-adenosine 5'-triphosphate + diphosphate (EC 2.5.1.112; RXN-4303)
   enzyme: dimethylallyl-diphosphate:ATP dimethylallyltransferase, encoded by ORGLA01G0410200, ORGLA05G0214900, ORGLA01G0222000
2. N6-(Δ2-isopentenyl)-adenosine 5'-triphosphate + dioxygen + a reduced [NADPH-hemoprotein reductase] => trans-zeatin riboside triphosphate + an oxidized [NADPH-hemoprotein reductase] + H2O (EC 1.14.14; RXN-4304)
   enzyme: isopentenyladenosine-5'-triphosphate-hydroxylase, encoded by ORGLA09G0072200, ORGLA08G0135200
3. trans-zeatin riboside triphosphate + H2O => 2 H+ + trans-zeatin riboside diphosphate + phosphate (RXN-4310)
   no enzyme is linked to this step in the database
4. prenyl diphosphate + ADP => N6-(Δ2-isopentenyl)-adenosine 5'-diphosphate + diphosphate (EC 2.5.1.112; RXN-4305)
   enzyme: dimethylallyl-diphosphate:ADP dimethylallyltransferase, encoded by ORGLA01G0410200, ORGLA05G0214900, ORGLA01G0222000
5. N6-(Δ2-isopentenyl)-adenosine 5'-diphosphate + dioxygen + a reduced [NADPH-hemoprotein reductase] => trans-zeatin riboside diphosphate + an oxidized [NADPH-hemoprotein reductase] + H2O (EC 1.14.14; RXN-4306)
   enzyme: isopentenyladenosine-5'-diphosphate-hydroxylase, encoded by ORGLA09G0072200, ORGLA08G0135200
6. trans-zeatin riboside diphosphate + H2O => H+ + trans-zeatin riboside monophosphate + phosphate (RXN-4312)
   no enzyme is linked to this step in the database
   follows step 3
7. prenyl diphosphate + AMP => N6-(Δ2-isopentenyl)-adenosine 5'-monophosphate + diphosphate (EC 2.5.1.27; RXN-4307)
   enzyme: dimethylallyl-diphosphate:AMP dimethylallyltransferase, encoded by ORGLA01G0410200, ORGLA03G0351100, ORGLA03G0169900, ORGLA03G0170800, ORGLA07G0060100, ORGLA05G0214900, ORGLA01G0222000
8. N6-(Δ2-isopentenyl)-adenosine 5'-monophosphate + dioxygen + a reduced [NADPH-hemoprotein reductase] => trans-zeatin riboside monophosphate + an oxidized [NADPH-hemoprotein reductase] + H2O (EC 1.14.14; RXN-4308)
   enzyme: N6-(dimethylallyl)adenosine 5'-phosphate-hydroxylase, encoded by ORGLA09G0072200, ORGLA08G0135200
9. trans-zeatin riboside monophosphate + H2O => trans-zeatin + D-ribofuranose 5-phosphate (RXN-4314)
   enzyme: trans-zeatin riboside monophosphate phosphoribohydrolase, encoded by ORGLA04G0160000, ORGLA03G0385900, ORGLA09G0148100, ORGLA03G0280800, ORGLA03G0005200, ORGLA02G0214900, ORGLA05G0242500, ORGLA05G0208000, ORGLA01G0234100, ORGLA01G0167900
   follows step 6
10. N6-(Δ2-isopentenyl)-adenosine 5'-monophosphate + H2O => D-ribofuranose 5-phosphate + N6-dimethylallyladenine (EC 3.2.2; RXN-4313)
   no enzyme is linked to this step in the database
   follows step 7
11. N6-dimethylallyladenine + H2O + an oxidized electron carrier => trans-zeatin + a reduced two electron carrier (RXN-4317)
   no enzyme is linked to this step in the database

Genes (19): ORGLA01G0410200, ORGLA05G0214900, ORGLA01G0222000, ORGLA09G0072200, ORGLA08G0135200, ORGLA03G0351100, ORGLA03G0169900, ORGLA03G0170800, ORGLA07G0060100, ORGLA04G0160000, ORGLA03G0385900, ORGLA09G0148100, ORGLA03G0280800, ORGLA03G0005200, ORGLA02G0214900, ORGLA05G0242500, ORGLA05G0208000, ORGLA01G0234100, ORGLA01G0167900
